Lipid metabolism > fatty acid biosynthesis > fatty acid desaturation > trans-delta-3-hexadecenoic acid phosphatidylglycerol desaturase (FAD4)
Lactuca sativa, MapMan bin assignment (PLAZA 5.0)

Identifier: 5.1.7.4
Parent bin: Lipid metabolism > fatty acid biosynthesis > fatty acid desaturation

Genes assigned to this bin (3):
- Lsat_1_v5_gn_5_5140
- Lsat_1_v5_gn_5_6120
- Lsat_1_v5_gn_5_6180
